# Porphyrin metabolism - Labilithrix luteola
KEGG pathway llu00860
Organism: Labilithrix luteola (Prokaryotes > Bacteria > Myxococcota > Labilithrix)
The steps and any description are KEGG's general ones. This genome's genes are matched to them by orthology.
Only part of this genome's gene assignments is listed here.
Class: Metabolism > Metabolism of cofactors and vitamins

Porphyrins are a group of chemical compounds with the backbone ring structure consisting of four linked pyrrole units. Metal complexes of porphyrins, as well as those of corrinoids with the one-carbon shorter ring structure, play important biological roles. They include iron-containing heme, magnesium-containing chlorophyll, nickel-containing coenzyme F430 and cobalt-containing cobamide (such as vitamin B12 coenzyme) as shown in this map.

## Heme biosynthesis, plants and bacteria, glutamate => heme (module M00121, partly present)
(1) L-Glutamate => L-Glutamyl-tRNA(Glu). tRNA(Glu) + L-Glutamate + ATP <=> L-Glutamyl-tRNA(Glu) + Diphosphate + AMP (R05578, EC 6.1.1.17). Catalysed by glutamyl-tRNA synthetase: AKJ09_02763, AKJ09_02816.
(2) L-Glutamyl-tRNA(Glu) => (S)-4-Amino-5-oxopentanoate. L-Glutamyl-tRNA(Glu) + NADPH + H+ <=> (S)-4-Amino-5-oxopentanoate + tRNA(Glu) + NADP+ (R04109, EC 1.2.1.70). Catalysed by glutamyl-tRNA reductase: AKJ09_05185.
(3) (S)-4-Amino-5-oxopentanoate => 5-Aminolevulinate. 5-Aminolevulinate <=> (S)-4-Amino-5-oxopentanoate (R02272, EC 5.4.3.8). Catalysed by glutamate-1-semialdehyde 2,1-aminomutase: AKJ09_05927.
(4) 5-Aminolevulinate => Porphobilinogen. 2 5-Aminolevulinate <=> Porphobilinogen + 2 H2O (R00036, EC 4.2.1.24). Catalysed by porphobilinogen synthase: AKJ09_06695.
(5) Porphobilinogen => Hydroxymethylbilane. 4 Porphobilinogen + H2O <=> Hydroxymethylbilane + 4 Ammonia (R00084, EC 2.5.1.61). Catalysed by hydroxymethylbilane synthase: AKJ09_05186.
(6) Hydroxymethylbilane => Uroporphyrinogen III. Hydroxymethylbilane <=> Uroporphyrinogen III + H2O (R03165, EC 4.2.1.75). Catalysed by uroporphyrinogen III methyltransferase / synthase: AKJ09_06698.
(7) Uroporphyrinogen III => Coproporphyrinogen III. Uroporphyrinogen III <=> Coproporphyrinogen III + 4 CO2 (R03197, EC 4.1.1.37). Catalysed by uroporphyrinogen decarboxylase: AKJ09_10212.
(8) Coproporphyrinogen III => Protoporphyrinogen IX. Reaction R03220 or R06895.
(9) Protoporphyrinogen IX => Protoporphyrin. Protoporphyrinogen IX + 3 Oxygen <=> Protoporphyrin + 3 Hydrogen peroxide (R03222, EC 1.3.3.4). Catalysed by protoporphyrinogen/coproporphyrinogen III oxidase: AKJ09_10210. Alternatively: Protoporphyrinogen IX + 3 Quinone <=> Protoporphyrin + 3 Hydroquinone (R09489, EC 1.3.5.3). Catalysed by menaquinone-dependent protoporphyrinogen oxidase: AKJ09_02137.
(10) Protoporphyrin => Heme. Protoporphyrin + Fe2+ <=> Heme + 2 H+ (R00310, EC 4.98.1.1). Catalysed by protoporphyrin/coproporphyrin ferrochelatase: AKJ09_10211.

## Heme biosynthesis, bacteria, glutamyl-tRNA => coproporphyrin III => heme (module M00926, partly present)
(1) L-Glutamyl-tRNA(Glu) => (S)-4-Amino-5-oxopentanoate. Reaction R04109 (AKJ09_05185), as in step 2 of module M00121.
(2) (S)-4-Amino-5-oxopentanoate => 5-Aminolevulinate. Reaction R02272 (AKJ09_05927), as in step 3 of module M00121.
(3) 5-Aminolevulinate => Porphobilinogen. Reaction R00036 (AKJ09_06695), as in step 4 of module M00121.
(4) Porphobilinogen => Hydroxymethylbilane. Reaction R00084 (AKJ09_05186), as in step 5 of module M00121.
(5) Hydroxymethylbilane => Uroporphyrinogen III. Reaction R03165 (AKJ09_06698), as in step 6 of module M00121.
(6) Uroporphyrinogen III => Coproporphyrinogen III. Reaction R03197 (AKJ09_10212), as in step 7 of module M00121.
(7) Coproporphyrinogen III => Coproporphyrin III. Coproporphyrinogen III + 3 Oxygen <=> Coproporphyrin III + 3 Hydrogen peroxide (R04178, EC 1.3.3.15). Catalysed by protoporphyrinogen/coproporphyrinogen III oxidase: AKJ09_10210.
(8) Coproporphyrin III => Fe-coproporphyrin III. Fe-coproporphyrin III + 2 H+ <=> Coproporphyrin III + Fe2+ (R11329, EC 4.99.1.9). Catalysed by protoporphyrin/coproporphyrin ferrochelatase: AKJ09_10211.
(9) Fe-coproporphyrin III => Heme. Reaction R11522.

## Siroheme biosynthesis, glutamyl-tRNA => siroheme (module M00846, partly present)
(1) L-Glutamyl-tRNA(Glu) => (S)-4-Amino-5-oxopentanoate. Reaction R04109 (AKJ09_05185), as in step 2 of module M00121.
(2) (S)-4-Amino-5-oxopentanoate => 5-Aminolevulinate. Reaction R02272 (AKJ09_05927), as in step 3 of module M00121.
(3) 5-Aminolevulinate => Porphobilinogen. Reaction R00036 (AKJ09_06695), as in step 4 of module M00121.
(4) Porphobilinogen => Hydroxymethylbilane. Reaction R00084 (AKJ09_05186), as in step 5 of module M00121.
(5) Hydroxymethylbilane => Uroporphyrinogen III. Reaction R03165 (AKJ09_06698), as in step 6 of module M00121.
(6) Uroporphyrinogen III => Precorrin 2. 2 S-Adenosyl-L-methionine + Uroporphyrinogen III <=> 2 S-Adenosyl-L-homocysteine + Precorrin 2 (R03194, EC 2.1.1.107). Catalysed by uroporphyrin-III C-methyltransferase: AKJ09_00131; uroporphyrinogen III methyltransferase / synthase: AKJ09_06698.
(7) Precorrin 2 => Sirohydrochlorin. Precorrin 2 + NAD+ <=> Sirohydrochlorin + NADH + H+ (R03947, EC 1.3.1.76). Catalysed by precorrin-2 dehydrogenase: AKJ09_00130.
(8) Sirohydrochlorin => Siroheme. Reaction R02864.

## Further reactions
- Cob(II)yrinate a,c diamide => Adenosyl cobyrinate a,c diamide. 2 ATP + 2 Cob(II)yrinate a,c diamide + [Reduced NADPH---hemoprotein reductase] <=> 2 Triphosphate + 2 Adenosyl cobyrinate a,c diamide + [Oxidized NADPH---hemoprotein reductase] (R12184, EC 2.5.1.17). Catalysed by cob(I)alamin adenosyltransferase: AKJ09_06576; cob(I)alamin adenosyltransferase: AKJ09_06811.
- Dimethylbenzimidazole => N1-(5-Phospho-alpha-D-ribosyl)-5,6-dimethylbenzimidazole. Nicotinate D-ribonucleotide + Dimethylbenzimidazole <=> Nicotinate + N1-(5-Phospho-alpha-D-ribosyl)-5,6-dimethylbenzimidazole + H+ (R04148, EC 2.4.2.21). Catalysed by nicotinate-nucleotide--dimethylbenzimidazole phosphoribosyltransferase: AKJ09_08876.
- N1-(5-Phospho-alpha-D-ribosyl)-5,6-dimethylbenzimidazole => alpha-Ribazole. N1-(5-Phospho-alpha-D-ribosyl)-5,6-dimethylbenzimidazole + H2O <=> alpha-Ribazole + Orthophosphate (R04594, EC 3.1.3.73). Catalysed by alpha-ribazole phosphatase: AKJ09_08878.
- Adenosine-GDP-cobinamide + alpha-Ribazole => Cobamide coenzyme. Cobamide coenzyme + GMP <=> Adenosine-GDP-cobinamide + alpha-Ribazole (R05223, EC 2.7.8.26). Catalysed by adenosylcobinamide-GDP ribazoletransferase: AKJ09_08877.
- Cob(I)yrinate a,c diamide => Adenosyl cobyrinate a,c diamide. Cob(I)yrinate a,c diamide + ATP <=> Adenosyl cobyrinate a,c diamide + Triphosphate (R05220, EC 2.5.1.17). Catalysed by cob(I)alamin adenosyltransferase: AKJ09_06576; cob(I)alamin adenosyltransferase: AKJ09_06811.
- Uroporphyrinogen I => Coproporphyrinogen I. Uroporphyrinogen I <=> Coproporphyrinogen I + 4 CO2 (R04972, EC 4.1.1.37). Catalysed by uroporphyrinogen decarboxylase: AKJ09_10212.
- Fe2+ => Fe3+. Oxygen + 4 Fe2+ + 4 H+ <=> 4 Fe3+ + 2 H2O (R00078, EC 1.16.3.1). Catalysed by bacterioferritin: AKJ09_09146, AKJ09_11194.
- Heme => Heme O. Heme + H2O + trans,trans-Farnesyl diphosphate <=> Heme O + Diphosphate (R07411, EC 2.5.1.141). Catalysed by heme o synthase: AKJ09_04356.
- Heme O => Heme A. Heme O + H2O + 2 Acceptor <=> Heme A + 2 Reduced acceptor (R07412, EC 1.17.99.9). Catalysed by heme a synthase: AKJ09_03719.
- Heme => Biliverdin-IX-delta + Fe2+. Heme + 3 Reduced acceptor + 3 Oxygen <=> Biliverdin-IX-delta + CO + Fe2+ + 3 Acceptor + 3 H2O (R11816, EC 1.14.99.58). Catalysed by heme oxygenase (biliverdin-IX-beta and delta-forming): AKJ09_10687.
- Heme => Biliverdin-IX-beta + Fe2+. Heme + 3 Reduced acceptor + 3 Oxygen <=> Biliverdin-IX-beta + CO + Fe2+ + 3 Acceptor + 3 H2O (R11817, EC 1.14.99.58). Catalysed by heme oxygenase (biliverdin-IX-beta and delta-forming): AKJ09_10687.
- Cob(I)alamin => Cobamide coenzyme. ATP + Cob(I)alamin <=> Triphosphate + Cobamide coenzyme (R01492, EC 2.5.1.17). Catalysed by cob(I)alamin adenosyltransferase: AKJ09_06576; cob(I)alamin adenosyltransferase: AKJ09_06811.
- Cobinamide => Adenosyl cobinamide. ATP + Cobinamide <=> Triphosphate + Adenosyl cobinamide (R07268, EC 2.5.1.17). Catalysed by cob(I)alamin adenosyltransferase: AKJ09_06576; cob(I)alamin adenosyltransferase: AKJ09_06811.
